Organism: Haliaeetus albicilla. Proteins placed by automatic annotation (unreviewed entries).

Sub-pathway: lanosterol from farnesyl diphosphate
Step 1 of 3: squalene synthase (EC 2.5.1.21). Genes: Fdft1 (HALALB_R00370, A0A7K7MWL7)
  2 (2E,6E)-farnesyl diphosphate + NADPH + H(+) = squalene + 2 diphosphate + NADP(+) [RHEA:32295]
  2 (2E,6E)-farnesyl diphosphate + NADH + H(+) = squalene + 2 diphosphate + NAD(+) [RHEA:32299]
  presqualene diphosphate + NADH + H(+) = squalene + diphosphate + NAD(+) [RHEA:22228]
  2 (2E,6E)-farnesyl diphosphate = presqualene diphosphate + diphosphate [RHEA:22672]
  presqualene diphosphate + NADPH + H(+) = squalene + diphosphate + NADP(+) [RHEA:22232]
Step 2 of 3: squalene monooxygenase (EC 1.14.14.17). Genes: Sqle (HALALB_R09653, A0A7K7MSQ5)
  squalene + reduced [NADPH--hemoprotein reductase] + O2 = (S)-2,3-epoxysqualene + oxidized [NADPH--hemoprotein reductase] + H2O + H(+) [RHEA:25282]

Pathway: lanosterol biosynthesis (terpene metabolism) in Haliaeetus albicilla.
